Protoporphyrin-IX biosynthesis in Daphnia pulex

Class: Porphyrin-containing compound metabolism. Proteins placed by automatic annotation (unreviewed entries).

Sub-pathway: 5-aminolevulinate from glycine
Step 1 of 1: 5-aminolevulinate synthase (EC 2.3.1.37). Genes: DAPPUDRAFT_225386 (E9GPQ8), DAPPUDRAFT_320395 (E9GPQ9)
  succinyl-CoA + glycine + H(+) = 5-aminolevulinate + CO2 + CoA [RHEA:12921]

Sub-pathway: coproporphyrinogen-III from 5-aminolevulinate
Step 1 of 4: porphobilinogen synthase (EC 4.2.1.24). Genes: DAPPUDRAFT_108708 (E9H0Y3)
  2 5-aminolevulinate = porphobilinogen + 2 H2O + H(+) [RHEA:24064]
Step 3 of 4: uroporphyrinogen-III synthase (EC 4.2.1.75). Genes: DAPPUDRAFT_44826 (E9G2V3)
  hydroxymethylbilane = uroporphyrinogen III + H2O [RHEA:18965]
Step 4 of 4: uroporphyrinogen decarboxylase (EC 4.1.1.37). Genes: DAPPUDRAFT_299574 (E9G230)
  uroporphyrinogen III + 4 H(+) = coproporphyrinogen III + 4 CO2 [RHEA:19865]

Sub-pathway: protoporphyrin-IX from protoporphyrinogen-IX
Step 1 of 1: protoporphyrinogen oxidase (EC 1.3.3.4). Genes: DAPPUDRAFT_50949 (E9GIC4)
  protoporphyrinogen IX + 3 O2 = protoporphyrin IX + 3 H2O2 [RHEA:25576]

Not placed at a step:
Other members. Genes: DAPPUDRAFT_111417 (E9H941), EOG090X04L5 (A0A4Y7MTA2)
